IMP biosynthesis via de novo pathway in Salmonella enterica subsp. enterica serovar Typhimurium str. 14028S

Class: Purine metabolism. Proteins placed by automatic annotation (unreviewed entries).

Sub-pathway: IMP from 5-formamido-1-(5-phospho-D-ribosyl)imidazole-4-carboxamide
Step 1 of 1: IMP cyclohydrolase (EC 3.5.4.10); phosphoribosylaminoimidazolecarboxamide formyltransferase (EC 2.1.2.3). Genes: purH (STM14_5017, A0A0F6BA10)
  IMP + H2O = 5-formamido-1-(5-phospho-D-ribosyl)imidazole-4-carboxamide [RHEA:18445]
  (6R)-10-formyltetrahydrofolate + 5-amino-1-(5-phospho-beta-D-ribosyl)imidazole-4-carboxamide = 5-formamido-1-(5-phospho-D-ribosyl)imidazole-4-carboxamide + (6S)-5,6,7,8-tetrahydrofolate [RHEA:22192]

Sub-pathway: N(1)-(5-phospho-D-ribosyl)glycinamide from 5-phospho-alpha-D-ribose 1-diphosphate
Step 1 of 2: amidophosphoribosyltransferase (EC 2.4.2.14). Genes: purF (STM14_2909, A0A0F6B4A7)
  5-phospho-beta-D-ribosylamine + L-glutamate + diphosphate = 5-phospho-alpha-D-ribose 1-diphosphate + L-glutamine + H2O [RHEA:14905]
Step 2 of 2: phosphoribosylamine--glycine ligase (EC 6.3.4.13). Genes: purD (STM14_5016, A0A0F6BA09)
  5-phospho-beta-D-ribosylamine + glycine + ATP = N(1)-(5-phospho-beta-D-ribosyl)glycinamide + ADP + phosphate + H(+) [RHEA:17453]

Sub-pathway: N(2)-formyl-N(1)-(5-phospho-D-ribosyl)glycinamide from N(1)-(5-phospho-D-ribosyl)glycinamide (10-formyl THF route)
Step 1 of 1: phosphoribosylglycinamide formyltransferase 1 (EC 2.1.2.2). Genes: purN (STM14_3065, A0A0F6B4Q6)
  N(1)-(5-phospho-beta-D-ribosyl)glycinamide + (6R)-10-formyltetrahydrofolate = N(2)-formyl-N(1)-(5-phospho-beta-D-ribosyl)glycinamide + (6S)-5,6,7,8-tetrahydrofolate + H(+) [RHEA:15053]

Sub-pathway: N(2)-formyl-N(1)-(5-phospho-D-ribosyl)glycinamide from N(1)-(5-phospho-D-ribosyl)glycinamide (formate route)
Step 1 of 1: phosphoribosylglycinamide formyltransferase 2 (EC 6.3.1.21). Genes: purT (STM14_2288, A0A0F6B2K7)
  N(1)-(5-phospho-beta-D-ribosyl)glycinamide + formate + ATP = N(2)-formyl-N(1)-(5-phospho-beta-D-ribosyl)glycinamide + ADP + phosphate + H(+) [RHEA:24829]

Sub-pathway: 5-amino-1-(5-phospho-D-ribosyl)imidazole from N(2)-formyl-N(1)-(5-phospho-D-ribosyl)glycinamide
Step 1 of 2: phosphoribosylformylglycinamidine synthase (EC 6.3.5.3). Genes: purG (STM14_3145, A0A0F6B4Y5)
  N(2)-formyl-N(1)-(5-phospho-beta-D-ribosyl)glycinamide + L-glutamine + ATP + H2O = 2-formamido-N(1)-(5-O-phospho-beta-D-ribosyl)acetamidine + L-glutamate + ADP + phosphate + H(+) [RHEA:17129]
Step 2 of 2: phosphoribosylformylglycinamidine cyclo-ligase (EC 6.3.3.1). Genes: purM (STM14_3064, A0A0F6B4Q5)
  2-formamido-N(1)-(5-O-phospho-beta-D-ribosyl)acetamidine + ATP = 5-amino-1-(5-phospho-beta-D-ribosyl)imidazole + ADP + phosphate + H(+) [RHEA:23032]

Sub-pathway: 5-amino-1-(5-phospho-D-ribosyl)imidazole-4-carboxylate from 5-amino-1-(5-phospho-D-ribosyl)imidazole (N5-CAIR route)
Step 1 of 2: 5-(carboxyamino)imidazole ribonucleotide synthase (EC 6.3.4.18). Genes: purK (STM14_0623, A0A0F6AY18)
  5-amino-1-(5-phospho-beta-D-ribosyl)imidazole + hydrogencarbonate + ATP = 5-carboxyamino-1-(5-phospho-D-ribosyl)imidazole + ADP + phosphate + 2 H(+) [RHEA:19317]
Step 2 of 2: 5-(carboxyamino)imidazole ribonucleotide mutase (EC 5.4.99.18). Genes: purE (STM14_0624, A0A0F6AY19)
  5-carboxyamino-1-(5-phospho-D-ribosyl)imidazole + H(+) = 5-amino-1-(5-phospho-D-ribosyl)imidazole-4-carboxylate [RHEA:13193]

Sub-pathway: 5-amino-1-(5-phospho-D-ribosyl)imidazole-4-carboxamide from 5-amino-1-(5-phospho-D-ribosyl)imidazole-4-carboxylate
Step 1 of 2: phosphoribosylaminoimidazolesuccinocarboxamide synthase (EC 6.3.2.6). Genes: purC (STM14_3050, A0A0F6B4P1)
  5-amino-1-(5-phospho-D-ribosyl)imidazole-4-carboxylate + L-aspartate + ATP = (2S)-2-[5-amino-1-(5-phospho-beta-D-ribosyl)imidazole-4-carboxamido]succinate + ADP + phosphate + 2 H(+) [RHEA:22628]
Step 2 of 2: adenylosuccinate lyase (EC 4.3.2.2). Genes: purB (STM14_1410, A0A0F6B070)
  (2S)-2-[5-amino-1-(5-phospho-beta-D-ribosyl)imidazole-4-carboxamido]succinate = 5-amino-1-(5-phospho-beta-D-ribosyl)imidazole-4-carboxamide + fumarate [RHEA:23920]
  N(6)-(1,2-dicarboxyethyl)-AMP = fumarate + AMP [RHEA:16853]

Sub-pathway: formate from 10-formyl-5,6,7,8-tetrahydrofolate
Step 1 of 1: formyltetrahydrofolate deformylase (EC 3.5.1.10). Genes: purU (STM14_2122, A0A0F6B250)
  (6R)-10-formyltetrahydrofolate + H2O = (6S)-5,6,7,8-tetrahydrofolate + formate + H(+) [RHEA:19833]
